Organism: Tatumella morbirosei. Proteins placed by automatic annotation (unreviewed entries).

Sub-pathway: (4-hydroxyphenyl)pyruvate from prephenate (NAD(+) route)
Step 1 of 1: prephenate dehydrogenase (EC 1.3.1.12); chorismate mutase (EC 5.4.99.5). Genes: tyrA (HA49_18350, A0A095V7T9)
  prephenate + NAD(+) = 3-(4-hydroxyphenyl)pyruvate + CO2 + NADH [RHEA:13869]
  chorismate = prephenate [RHEA:13897]

Pathway: L-tyrosine biosynthesis (amino-acid biosynthesis) in Tatumella morbirosei.
